Urate degradation in Puniceibacterium sediminis

Class: Purine metabolism. Proteins placed by automatic annotation (unreviewed entries).

Other members. Genes: SAMN06265370_103198 (A0A238VUX9)
